GDP-alpha-D-mannose biosynthesis in Fonsecaea monophora

Class: Nucleotide-sugar biosynthesis. Proteins placed by automatic annotation (unreviewed entries).

Sub-pathway: alpha-D-mannose 1-phosphate from D-fructose 6-phosphate
Step 1 of 2: mannose-6-phosphate isomerase (EC 5.3.1.8). Genes: AYO21_10708 (A0A177ESV4), AYO21_07598 (A0A177F1L3)
  D-mannose 6-phosphate = D-fructose 6-phosphate [RHEA:12356]
Step 2 of 2: phosphomannomutase (EC 5.4.2.8). Genes: AYO21_10789 (A0A177ESU2)
  alpha-D-mannose 1-phosphate = D-mannose 6-phosphate [RHEA:11140]
